Glycolysis in Erysipelothrix rhusiopathiae Fujisawa

Genome GCF_000270085.1 (Erysipelotrichia); 10 of 18 orthologous groups present.

- Pgi, Glucose-6-phosphate isomerase (COG0166; EC 5.3.1.9): ERH_RS00525 (WP_041690558.1, 422 aa)
  alpha-D-glucose 6-phosphate = beta-D-fructose 6-phosphate
- PfkA, 6-phosphofructokinase, ATP- or PPi-dependent (COG0205; EC 2.7.1.11;EC 2.7.1.90): ERH_RS05110 (WP_003773923.1, 319 aa), ERH_RS05310 (WP_013853086.1, 403 aa)
  beta-D-fructose 6-phosphate + ATP = beta-D-fructose 1,6-bisphosphate + ADP + H(+); beta-D-fructose 6-phosphate + diphosphate = beta-D-fructose 1,6-bisphosphate + phosphate + H(+)
- RbsK, 6-phosphofructokinase, ribokinase family (COG0524; EC 2.7.1.11): ERH_RS06330 (WP_003775086.1, 340 aa), ERH_RS07575 (WP_003774576.1, 300 aa)
  beta-D-fructose 6-phosphate + ATP = beta-D-fructose 1,6-bisphosphate + ADP + H(+)
- Fba, Fructose bisphosphate aldolase, class II (COG0191; EC 4.1.2.13): ERH_RS08370 (WP_003774294.1, 288 aa)
  beta-D-fructose 1,6-bisphosphate = D-glyceraldehyde 3-phosphate + dihydroxyacetone phosphate
- TpiA, Triosephosphate isomerase (COG0149; EC 5.3.1.1): ERH_RS06850 (WP_003774896.1, 247 aa)
  D-glyceraldehyde 3-phosphate = dihydroxyacetone phosphate
- GapA, Glyceraldehyde-3-phosphate dehydrogenase (COG0057; EC 1.2.1.12): ERH_RS07885 (WP_013853403.1, 334 aa)
  D-glyceraldehyde 3-phosphate + phosphate + NAD(+) = (2R)-3-phospho-glyceroyl phosphate + NADH + H(+)
- Pgk, 3-phosphoglycerate kinase (COG0126; EC 2.7.2.3): ERH_RS06855 (WP_013853269.1, 399 aa)
  (2R)-3-phosphoglycerate + ATP = (2R)-3-phospho-glyceroyl phosphate + ADP
- GpmA, Phosphoglycerate mutase, BPG-dependent (COG0588; EC 5.4.2.11): ERH_RS02375 (WP_016357070.1, 251 aa)
  (2R)-2-phosphoglycerate = (2R)-3-phosphoglycerate
- Eno, Enolase (COG0148; EC 4.2.1.11): ERH_RS06845 (WP_003774897.1, 431 aa)
  (2R)-2-phosphoglycerate = phosphoenolpyruvate + H2O
- PykF, Pyruvate kinase (COG0469; EC 2.7.1.40): ERH_RS05105 (WP_013853055.1, 475 aa)
  pyruvate + ATP = phosphoenolpyruvate + ADP + H(+)
Not found in this genome: Glk (COG0837), Hxk (COG5026), OxdD (COG2140), Pfk2 (COG4809), Fba1 (COG3588), FbaB (COG1830), GpmI (COG0696), ApgM (COG3635)
